Organism: Manihot esculenta
Source: PlantRegMap
Method: promoter scan with the factor's binding motif, no further support

Genes with the motif in their promoter (1178):
Manes.01G000500, Manes.01G002400, Manes.01G003200, Manes.01G007000, Manes.01G007100, Manes.01G012000, Manes.01G012500, Manes.01G015700, Manes.01G016400, Manes.01G016500, Manes.01G018800, Manes.01G019500, Manes.01G021900, Manes.01G027100, Manes.01G029300, Manes.01G030900, Manes.01G035000, Manes.01G037100, Manes.01G037300, Manes.01G040500, Manes.01G042200, Manes.01G043200, Manes.01G062400, Manes.01G064900, Manes.01G068700,
Manes.01G074900, Manes.01G076400, Manes.01G086000, Manes.01G088800, Manes.01G098100, Manes.01G099300, Manes.01G099400, Manes.01G102000, Manes.01G103000, Manes.01G103900, Manes.01G104100, Manes.01G107400, Manes.01G107600, Manes.01G109400, Manes.01G112500, Manes.01G118800, Manes.01G118900, Manes.01G125100, Manes.01G126700, Manes.01G127600, Manes.01G128700, Manes.01G131000, Manes.01G132200, Manes.01G135400, Manes.01G141400,
Manes.01G148200, Manes.01G151700, Manes.01G157600, Manes.01G161200, Manes.01G161300, Manes.01G161400, Manes.01G162800, Manes.01G162900, Manes.01G164000, Manes.01G164100, Manes.01G169200, Manes.01G173100, Manes.01G182600, Manes.01G182800, Manes.01G183600, Manes.01G187600, Manes.01G190000, Manes.01G190400, Manes.01G193400, Manes.01G194900, Manes.01G199000, Manes.01G199900, Manes.01G202100, Manes.01G203900, Manes.01G204900,
Manes.01G207500, Manes.01G209600, Manes.01G212100, Manes.01G214000, Manes.01G214300, Manes.01G214500, Manes.01G217200, Manes.01G218600, Manes.01G218800, Manes.01G219000, Manes.01G227000, Manes.01G228500, Manes.01G232600, Manes.01G235300, Manes.01G236000, Manes.01G236300, Manes.01G239000, Manes.01G244700, Manes.01G246900, Manes.01G247100, Manes.01G247300, Manes.01G247600, Manes.01G247800, Manes.01G248700, Manes.01G249100,
Manes.01G252100, Manes.01G253600, Manes.01G259900, Manes.01G260200, Manes.01G260500, Manes.01G261200, Manes.01G263500, Manes.01G264500, Manes.01G264700, Manes.01G266800, Manes.01G267300, Manes.01G268500, Manes.01G269700, Manes.01G271600, Manes.01G274100, Manes.02G001700, Manes.02G002300, Manes.02G010200, Manes.02G012200, Manes.02G013100, Manes.02G013200, Manes.02G016100, Manes.02G018800, Manes.02G021500, Manes.02G021600,
Manes.02G021700, Manes.02G021900, Manes.02G022500, Manes.02G025700, Manes.02G028100, Manes.02G028600, Manes.02G032500, Manes.02G035000, Manes.02G036300, Manes.02G040400, Manes.02G042400, Manes.02G055200, Manes.02G057400, Manes.02G059200, Manes.02G062700, Manes.02G067200, Manes.02G067300, Manes.02G076600, Manes.02G077900, Manes.02G078900, Manes.02G079100, Manes.02G082200, Manes.02G090100, Manes.02G090300, Manes.02G093300,
Manes.02G099200, Manes.02G100800, Manes.02G103200, Manes.02G103300, Manes.02G106200, Manes.02G123700, Manes.02G123900, Manes.02G126400, Manes.02G133100, Manes.02G136200, Manes.02G139100, Manes.02G139600, Manes.02G141200, Manes.02G143800, Manes.02G151200, Manes.02G152000, Manes.02G154100, Manes.02G159000, Manes.02G159300, Manes.02G160000, Manes.02G160800, Manes.02G161300, Manes.02G162800, Manes.02G165800, Manes.02G168800,
Manes.02G169900, Manes.02G172300, Manes.02G177900, Manes.02G188900, Manes.02G192500, Manes.02G193000, Manes.02G193100, Manes.02G193800, Manes.02G196000, Manes.02G196900, Manes.02G199100, Manes.02G201800, Manes.02G202300, Manes.02G202700, Manes.02G205100, Manes.02G208700, Manes.02G213200, Manes.02G213300, Manes.02G217300, Manes.02G217400, Manes.02G217900, Manes.02G222800, Manes.03G000400, Manes.03G000700, Manes.03G005800,
Manes.03G006000, Manes.03G006900, Manes.03G008300, Manes.03G011200, Manes.03G011400, Manes.03G012000, Manes.03G013800, Manes.03G020000, Manes.03G021300, Manes.03G024500, Manes.03G028300, Manes.03G033400, Manes.03G034600, Manes.03G037700, Manes.03G037800, Manes.03G039700, Manes.03G046300, Manes.03G046500, Manes.03G046600, Manes.03G047700, Manes.03G048100, Manes.03G049700, Manes.03G052000, Manes.03G055600, Manes.03G057300,
Manes.03G061000, Manes.03G064400, Manes.03G073900, Manes.03G077800, Manes.03G079800, Manes.03G085000, Manes.03G088400, Manes.03G089700, Manes.03G095500, Manes.03G098100, Manes.03G101500, Manes.03G108700, Manes.03G109700, Manes.03G110500, Manes.03G111400, Manes.03G113100, Manes.03G125200, Manes.03G125600, Manes.03G126000, Manes.03G129300, Manes.03G130700, Manes.03G136400, Manes.03G137700, Manes.03G140900, Manes.03G142600,
Manes.03G142800, Manes.03G145700, Manes.03G146000, Manes.03G149300, Manes.03G157100, Manes.03G158100, Manes.03G164600, Manes.03G165400, Manes.03G172300, Manes.03G172500, Manes.03G173900, Manes.03G174300, Manes.03G191400, Manes.03G194500, Manes.03G197300, Manes.03G199300, Manes.03G201100, Manes.03G206000, Manes.03G208400, Manes.03G209300, Manes.03G212500, Manes.04G011000, Manes.04G011500, Manes.04G012000, Manes.04G012500,
Manes.04G013300, Manes.04G017800, Manes.04G018100, Manes.04G019000, Manes.04G020300, Manes.04G020500, Manes.04G021000, Manes.04G021800, Manes.04G022100, Manes.04G022900, Manes.04G025800, Manes.04G026400, Manes.04G028300, Manes.04G030400, Manes.04G032600, Manes.04G035600, Manes.04G040100, Manes.04G043700, Manes.04G045100, Manes.04G045800, Manes.04G046000, Manes.04G046500, Manes.04G051300, Manes.04G052500, Manes.04G055300,
Manes.04G057900, Manes.04G068900, Manes.04G080600, Manes.04G081900, Manes.04G083800, Manes.04G096500, Manes.04G103400, Manes.04G105000, Manes.04G108200, Manes.04G109000, Manes.04G110500, Manes.04G110600, Manes.04G111000, Manes.04G111600, Manes.04G118100, Manes.04G120400, Manes.04G121100, Manes.04G126800, Manes.04G135800, Manes.04G136100, Manes.04G138400, Manes.04G143300, Manes.04G151200, Manes.04G153700, Manes.04G156700,
Manes.04G157800, Manes.04G165700, Manes.05G000900, Manes.05G002500, Manes.05G002700, Manes.05G003700, Manes.05G006800, Manes.05G007300, Manes.05G008600, Manes.05G008700, Manes.05G011000, Manes.05G011100, Manes.05G011200, Manes.05G017700, Manes.05G019500, Manes.05G021400, Manes.05G025500, Manes.05G029600, Manes.05G034100, Manes.05G034700, Manes.05G037500, Manes.05G038000, Manes.05G038100, Manes.05G042400, Manes.05G044000,
Manes.05G044100, Manes.05G044200, Manes.05G048800, Manes.05G050100, Manes.05G050200, Manes.05G050900, Manes.05G051000, Manes.05G052800, Manes.05G053500, Manes.05G054800, Manes.05G056300, Manes.05G058700, Manes.05G058800, Manes.05G064600, Manes.05G064900, Manes.05G067800, Manes.05G075600, Manes.05G075800, Manes.05G076400, Manes.05G077600, Manes.05G080600, Manes.05G084700, Manes.05G087300, Manes.05G088000, Manes.05G088700,
Manes.05G098200, Manes.05G099400, Manes.05G108600, Manes.05G109900, Manes.05G113500, Manes.05G113800, Manes.05G114100, Manes.05G115600, Manes.05G117700, Manes.05G128700, Manes.05G129600, Manes.05G130400, Manes.05G139000, Manes.05G141100, Manes.05G141500, Manes.05G147500, Manes.05G148200, Manes.05G149000, Manes.05G149600, Manes.05G152500, Manes.05G153300, Manes.05G153600, Manes.05G154900, Manes.05G156500, Manes.05G157500,
Manes.05G159100, Manes.05G161100, Manes.05G165600, Manes.05G166100, Manes.05G175600, Manes.05G176800, Manes.05G179000, Manes.05G179900, Manes.05G182800, Manes.05G183400, Manes.05G191100, Manes.05G191500, Manes.05G196200, Manes.05G196400, Manes.05G197600, Manes.05G200900, Manes.05G201700, Manes.05G202900, Manes.05G203500, Manes.05G204500, Manes.06G001800, Manes.06G004900, Manes.06G005200, Manes.06G007100, Manes.06G007400,
Manes.06G010500, Manes.06G022300, Manes.06G025000, Manes.06G025300, Manes.06G028600, Manes.06G035000, Manes.06G035100, Manes.06G036300, Manes.06G036700, Manes.06G040600, Manes.06G044100, Manes.06G045100, Manes.06G046900, Manes.06G047600, Manes.06G055200, Manes.06G059000, Manes.06G064000, Manes.06G065700, Manes.06G066700, Manes.06G066900, Manes.06G071400, Manes.06G072000, Manes.06G075400, Manes.06G076100, Manes.06G083900,
Manes.06G084200, Manes.06G086400, Manes.06G088300, Manes.06G088600, Manes.06G091800, Manes.06G099300, Manes.06G108000, Manes.06G112500, Manes.06G114000, Manes.06G119700, Manes.06G128400, Manes.06G132100, Manes.06G135400, Manes.06G139900, Manes.06G145000, Manes.06G145500, Manes.06G148800, Manes.06G150100, Manes.06G156300, Manes.06G156800, Manes.06G158200, Manes.06G162400, Manes.06G162800, Manes.06G162900, Manes.06G164600,
Manes.06G164700, Manes.06G164900, Manes.06G170000, Manes.06G172200, Manes.06G172600, Manes.06G173900, Manes.06G176500, Manes.06G177800, Manes.06G178900, Manes.07G006000, Manes.07G010800, Manes.07G012900, Manes.07G013100, Manes.07G021700, Manes.07G024800, Manes.07G026100, Manes.07G033200, Manes.07G046900, Manes.07G048300, Manes.07G055000, Manes.07G064000, Manes.07G064100, Manes.07G072800, Manes.07G074500, Manes.07G074600,
Manes.07G075700, Manes.07G082700, Manes.07G084200, Manes.07G087800, Manes.07G089100, Manes.07G099300, Manes.07G109100, Manes.07G109600, Manes.07G113400, Manes.07G122900, Manes.07G127900, Manes.07G130600, Manes.07G132800, Manes.07G134600, Manes.07G135000, Manes.07G138300, Manes.07G142500, Manes.07G143400, Manes.08G001100, Manes.08G009200, Manes.08G013400, Manes.08G015100, Manes.08G018500, Manes.08G020700, Manes.08G025300,
Manes.08G025700, Manes.08G027000, Manes.08G036300, Manes.08G037000, Manes.08G037100, Manes.08G041400, Manes.08G042300, Manes.08G043900, Manes.08G048100, Manes.08G049400, Manes.08G051800, Manes.08G052000, Manes.08G052400, Manes.08G055000, Manes.08G055800, Manes.08G057800, Manes.08G058300, Manes.08G060700, Manes.08G065200, Manes.08G067700, Manes.08G067900, Manes.08G074100, Manes.08G074200, Manes.08G075400, Manes.08G075500,
Manes.08G079100, Manes.08G079800, Manes.08G080300, Manes.08G089300, Manes.08G090300, Manes.08G093000, Manes.08G094200, Manes.08G096600, Manes.08G099500, Manes.08G106600, Manes.08G111100, Manes.08G111200, Manes.08G120400, Manes.08G121300, Manes.08G121600, Manes.08G124500, Manes.08G134500, Manes.08G135800, Manes.08G138300, Manes.08G139200, Manes.08G140300, Manes.08G148000, Manes.08G153200, Manes.08G154400, Manes.08G155900,
Manes.08G164300, Manes.08G166500, Manes.08G167300, Manes.08G168100, Manes.08G173700, Manes.08G174100, Manes.08G174200, Manes.09G010100, Manes.09G015700, Manes.09G017600, Manes.09G026500, Manes.09G027100, Manes.09G029500, Manes.09G029600, Manes.09G030600, Manes.09G031800, Manes.09G035200, Manes.09G038600, Manes.09G039400, Manes.09G040000, Manes.09G041300, Manes.09G042100, Manes.09G048400, Manes.09G049400, Manes.09G050700,
Manes.09G051100, Manes.09G052100, Manes.09G052200, Manes.09G061400, Manes.09G062000, Manes.09G073300, Manes.09G076600, Manes.09G089000, Manes.09G090500, Manes.09G091200, Manes.09G092900, Manes.09G093800, Manes.09G095700, Manes.09G098900, Manes.09G099100, Manes.09G100000, Manes.09G100500, Manes.09G106500, Manes.09G108200, Manes.09G115600, Manes.09G116500, Manes.09G118400, Manes.09G119900, Manes.09G121000, Manes.09G121800,
Manes.09G126600, Manes.09G132300, Manes.09G134600, Manes.09G137100, Manes.09G140200, Manes.09G142000, Manes.09G154200, Manes.09G167000, Manes.09G171300, Manes.09G171900, Manes.09G174700, Manes.09G179100, Manes.09G181800, Manes.09G184400, Manes.09G188800, Manes.10G007200, Manes.10G008900, Manes.10G011700, Manes.10G012500, Manes.10G017800, Manes.10G018600, Manes.10G019800, Manes.10G020100, Manes.10G020300, Manes.10G020400,
Manes.10G032500, Manes.10G039200, Manes.10G040600, Manes.10G040700, Manes.10G041500, Manes.10G045800, Manes.10G051200, Manes.10G053900, Manes.10G055300, Manes.10G057400, Manes.10G061200, Manes.10G061400, Manes.10G064200, Manes.10G071300, Manes.10G073000, Manes.10G075800, Manes.10G082600, Manes.10G093200, Manes.10G094400, Manes.10G097100, Manes.10G097900, Manes.10G098000, Manes.10G098700, Manes.10G103700, Manes.10G104200,
Manes.10G108200, Manes.10G110900, Manes.10G122900, Manes.10G125700, Manes.10G129200, Manes.10G134200, Manes.10G134400, Manes.10G139400, Manes.10G140400, Manes.10G145100, Manes.10G146700, Manes.10G150100, Manes.10G150200, Manes.10G150900, Manes.10G152900, Manes.11G000800, Manes.11G000900, Manes.11G003200, Manes.11G004100, Manes.11G004400, Manes.11G005000, Manes.11G006400, Manes.11G008100, Manes.11G013000, Manes.11G013500,
Manes.11G016100, Manes.11G018400, Manes.11G026200, Manes.11G031800, Manes.11G034500, Manes.11G043300, Manes.11G045000, Manes.11G046800, Manes.11G049200, Manes.11G050700, Manes.11G057300, Manes.11G060100, Manes.11G061100, Manes.11G061300, Manes.11G070200, Manes.11G071500, Manes.11G071800, Manes.11G077200, Manes.11G082200, Manes.11G088300, Manes.11G088400, Manes.11G090300, Manes.11G090700, Manes.11G091900, Manes.11G093100,
Manes.11G098400, Manes.11G107000, Manes.11G110300, Manes.11G112700, Manes.11G113900, Manes.11G114200, Manes.11G121400, Manes.11G133800, Manes.11G134600, Manes.11G138600, Manes.11G141800, Manes.11G143700, Manes.11G144400, Manes.11G145600, Manes.11G145800, Manes.11G150400, Manes.11G156800, Manes.11G157000, Manes.11G158900, Manes.11G163200, Manes.11G163900, Manes.11G165200, Manes.12G001600, Manes.12G007600, Manes.12G010600,
Manes.12G012200, Manes.12G012900, Manes.12G016600, Manes.12G017100, Manes.12G019100, Manes.12G020000, Manes.12G020600, Manes.12G021700, Manes.12G023100, Manes.12G023400, Manes.12G023500, Manes.12G024100, Manes.12G024900, Manes.12G026600, Manes.12G035600, Manes.12G035800, Manes.12G040300, Manes.12G042300, Manes.12G042500, Manes.12G043200, Manes.12G048100, Manes.12G049000, Manes.12G049200, Manes.12G050000, Manes.12G055300,
Manes.12G057200, Manes.12G067800, Manes.12G070100, Manes.12G073200, Manes.12G082600, Manes.12G089900, Manes.12G091200, Manes.12G092300, Manes.12G092600, Manes.12G099800, Manes.12G100600, Manes.12G102000, Manes.12G103100, Manes.12G106500, Manes.12G108600, Manes.12G109200, Manes.12G112100, Manes.12G113000, Manes.12G113200, Manes.12G113300, Manes.12G117300, Manes.12G118700, Manes.12G119000, Manes.12G119100, Manes.12G120100,
Manes.12G125700, Manes.12G127400, Manes.12G128100, Manes.12G129100, Manes.12G132300, Manes.12G135000, Manes.12G137800, Manes.12G139900, Manes.12G140900, Manes.12G141100, Manes.12G142400, Manes.12G146100, Manes.12G149700, Manes.12G153400, Manes.12G158500, Manes.13G001700, Manes.13G005500, Manes.13G007300, Manes.13G019700, Manes.13G021700, Manes.13G022300, Manes.13G025400, Manes.13G026300, Manes.13G026500, Manes.13G026600,
Manes.13G027500, Manes.13G030400, Manes.13G033400, Manes.13G038500, Manes.13G051300, Manes.13G051500, Manes.13G053200, Manes.13G053600, Manes.13G061000, Manes.13G062900, Manes.13G066800, Manes.13G068800, Manes.13G070100, Manes.13G082200, Manes.13G082700, Manes.13G086000, Manes.13G088700, Manes.13G099100, Manes.13G099900, Manes.13G101400, Manes.13G105000, Manes.13G110900, Manes.13G115000, Manes.13G115100, Manes.13G116400,
Manes.13G116900, Manes.13G125100, Manes.13G127100, Manes.13G130600, Manes.13G138000, Manes.13G146400, Manes.13G148400, Manes.13G148600, Manes.13G149100, Manes.13G154400, Manes.14G000400, Manes.14G018500, Manes.14G019100, Manes.14G021100, Manes.14G021900, Manes.14G033800, Manes.14G034000, Manes.14G034100, Manes.14G035000, Manes.14G035200, Manes.14G035400, Manes.14G037000, Manes.14G037900, Manes.14G039300, Manes.14G044600,
Manes.14G044800, Manes.14G045300, Manes.14G045600, Manes.14G046400, Manes.14G049200, Manes.14G052900, Manes.14G054200, Manes.14G057200, Manes.14G059300, Manes.14G059600, Manes.14G065400, Manes.14G065500, Manes.14G066400, Manes.14G071200, Manes.14G073800, Manes.14G074400, Manes.14G082800, Manes.14G083200, Manes.14G087000, Manes.14G087900, Manes.14G091400, Manes.14G092600, Manes.14G093000, Manes.14G097900, Manes.14G105600,
Manes.14G112500, Manes.14G115400, Manes.14G117400, Manes.14G124000, Manes.14G126600, Manes.14G127300, Manes.14G131300, Manes.14G133300, Manes.14G134600, Manes.14G138700, Manes.14G139500, Manes.14G140800, Manes.14G141800, Manes.14G144300, Manes.14G156300, Manes.14G158000, Manes.14G158200, Manes.14G170800, Manes.15G000100, Manes.15G000900, Manes.15G001300, Manes.15G003200, Manes.15G008000, Manes.15G010700, Manes.15G012400,
Manes.15G015900, Manes.15G022600, Manes.15G024600, Manes.15G029000, Manes.15G030100, Manes.15G031300, Manes.15G038100, Manes.15G042200, Manes.15G044800, Manes.15G047300, Manes.15G054500, Manes.15G055700, Manes.15G055900, Manes.15G059800, Manes.15G060500, Manes.15G064600, Manes.15G070600, Manes.15G072500, Manes.15G075400, Manes.15G078200, Manes.15G079100, Manes.15G085900, Manes.15G086700, Manes.15G096800, Manes.15G101200,
Manes.15G103400, Manes.15G104900, Manes.15G108200, Manes.15G113200, Manes.15G115400, Manes.15G117100, Manes.15G118500, Manes.15G118600, Manes.15G122300, Manes.15G124000, Manes.15G125100, Manes.15G130500, Manes.15G135000, Manes.15G135600, Manes.15G138600, Manes.15G145200, Manes.15G145900, Manes.15G150900, Manes.15G155600, Manes.15G157500, Manes.15G157900, Manes.15G159400, Manes.15G164000, Manes.15G166000, Manes.15G167900,
Manes.15G169100, Manes.15G174000, Manes.15G176500, Manes.15G177100, Manes.15G186400, Manes.15G188600, Manes.16G001800, Manes.16G002600, Manes.16G005300, Manes.16G008700, Manes.16G008800, Manes.16G014300, Manes.16G014600, Manes.16G014700, Manes.16G016500, Manes.16G017100, Manes.16G021700, Manes.16G021900, Manes.16G024700, Manes.16G027000, Manes.16G028500, Manes.16G028700, Manes.16G029900, Manes.16G030400, Manes.16G037400,
Manes.16G038900, Manes.16G041000, Manes.16G042500, Manes.16G042600, Manes.16G048300, Manes.16G049500, Manes.16G051000, Manes.16G052500, Manes.16G058000, Manes.16G062400, Manes.16G063700, Manes.16G065100, Manes.16G066300, Manes.16G072800, Manes.16G076700, Manes.16G077600, Manes.16G080000, Manes.16G082800, Manes.16G086000, Manes.16G086900, Manes.16G088200, Manes.16G093200, Manes.16G094100, Manes.16G095100, Manes.16G098500,
Manes.16G100400, Manes.16G100700, Manes.16G102400, Manes.16G104000, Manes.16G104700, Manes.16G107600, Manes.16G109500, Manes.16G110600, Manes.16G114300, Manes.16G115100, Manes.16G115700, Manes.16G118200, Manes.16G118300, Manes.16G121700, Manes.16G124700, Manes.16G126300, Manes.16G128500, Manes.16G129300, Manes.16G130000, Manes.16G132600, Manes.16G134800, Manes.16G135400, Manes.17G003700, Manes.17G011400, Manes.17G012900,
Manes.17G013600, Manes.17G015900, Manes.17G019800, Manes.17G024000, Manes.17G027100, Manes.17G032900, Manes.17G034500, Manes.17G035500, Manes.17G039600, Manes.17G040200, Manes.17G041500, Manes.17G042100, Manes.17G042300, Manes.17G042400, Manes.17G043100, Manes.17G044600, Manes.17G045400, Manes.17G046400, Manes.17G047200, Manes.17G047500, Manes.17G049300, Manes.17G052000, Manes.17G054200, Manes.17G057900, Manes.17G058600,
Manes.17G065000, Manes.17G066400, Manes.17G067100, Manes.17G073500, Manes.17G077100, Manes.17G077900, Manes.17G082100, Manes.17G083100, Manes.17G084600, Manes.17G085000, Manes.17G095800, Manes.17G101400, Manes.17G106600, Manes.17G107100, Manes.17G112000, Manes.17G114300, Manes.17G114400, Manes.17G120700, Manes.18G007200, Manes.18G007600, Manes.18G008600, Manes.18G018800, Manes.18G020100, Manes.18G020200, Manes.18G021800,
Manes.18G027800, Manes.18G028700, Manes.18G028800, Manes.18G029300, Manes.18G030600, Manes.18G031800, Manes.18G033200, Manes.18G033500, Manes.18G034200, Manes.18G035200, Manes.18G036600, Manes.18G037300, Manes.18G038700, Manes.18G039500, Manes.18G040700, Manes.18G041300, Manes.18G043600, Manes.18G049500, Manes.18G053400, Manes.18G054200, Manes.18G054400, Manes.18G054800, Manes.18G056400, Manes.18G057500, Manes.18G058200,
Manes.18G058400, Manes.18G064300, Manes.18G065700, Manes.18G068000, Manes.18G072100, Manes.18G072700, Manes.18G076900, Manes.18G084100, Manes.18G084700, Manes.18G093400, Manes.18G094100, Manes.18G099300, Manes.18G104200, Manes.18G105400, Manes.18G109200, Manes.18G118900, Manes.18G123200, Manes.18G138900, Manes.18G139100, Manes.18G141500, Manes.18G144300, Manes.18G144400, Manes.18G144800, Manes.S001900, Manes.S010500,
Manes.S011300, Manes.S012300, Manes.S016300, Manes.S020800, Manes.S031300, Manes.S031600, Manes.S034200, Manes.S038800, Manes.S047500, Manes.S053700, Manes.S056000, Manes.S056200, Manes.S057800, Manes.S058500, Manes.S064700, Manes.S065800, Manes.S072900, Manes.S073000, Manes.S073300, Manes.S078600, Manes.S079000, Manes.S086000, Manes.S086300, Manes.S087900, Manes.S091900,
Manes.S099400, Manes.S105200, Manes.S111600

Regulon: Manes.02G055900 targets
